A KEGG organism pathway
Organism: Mucilaginibacter ginsenosidivorans (Prokaryotes > Bacteria > Bacteroidota > Mucilaginibacter)
Derived from the reference map by orthology, which does not show that the pathway is active here.

## Reaction sequence 1
1. 5-Phospho-alpha-D-ribose 1-diphosphate + L-Glutamine => 5-Phosphoribosylamine. 5-Phosphoribosylamine + Diphosphate + L-Glutamate <=> L-Glutamine + 5-Phospho-alpha-D-ribose 1-diphosphate + H2O (R01072, EC 2.4.2.14). Catalysed by amidophosphoribosyltransferase: FRZ54_21350.
2. 5-Phosphoribosylamine => 5'-Phosphoribosylglycinamide. ATP + 5-Phosphoribosylamine + Glycine <=> ADP + Orthophosphate + 5'-Phosphoribosylglycinamide (R04144, EC 6.3.4.13). Catalysed by phosphoribosylamine---glycine ligase: purD (FRZ54_00105).
3. 5'-Phosphoribosylglycinamide => 5'-Phosphoribosyl-N-formylglycinamide. 10-Formyltetrahydrofolate + 5'-Phosphoribosylglycinamide <=> Tetrahydrofolate + 5'-Phosphoribosyl-N-formylglycinamide (R04325, EC 2.1.2.2). Catalysed by phosphoribosylglycinamide formyltransferase 1: purN (FRZ54_22765).
4. 5'-Phosphoribosyl-N-formylglycinamide => 2-(Formamido)-N1-(5'-phosphoribosyl)acetamidine. ATP + 5'-Phosphoribosyl-N-formylglycinamide + L-Glutamine + H2O <=> ADP + Orthophosphate + 2-(Formamido)-N1-(5'-phosphoribosyl)acetamidine + L-Glutamate (R04463, EC 6.3.5.3). Catalysed by phosphoribosylformylglycinamidine synthase subunit PurS: purS (FRZ54_20470); phosphoribosylformylglycinamidine synthase subunit PurQ / glutaminase: purQ (FRZ54_00495); phosphoribosylformylglycinamidine synthase subunit PurL: purL (FRZ54_16070).
5. 2-(Formamido)-N1-(5'-phosphoribosyl)acetamidine => Aminoimidazole ribotide. ATP + 2-(Formamido)-N1-(5'-phosphoribosyl)acetamidine <=> ADP + Orthophosphate + Aminoimidazole ribotide (R04208, EC 6.3.3.1). Catalysed by phosphoribosylformylglycinamidine cyclo-ligase: FRZ54_16040.
6. Aminoimidazole ribotide => 5-Carboxyamino-1-(5-phospho-D-ribosyl)imidazole. ATP + Aminoimidazole ribotide + HCO3- <=> ADP + Orthophosphate + 5-Carboxyamino-1-(5-phospho-D-ribosyl)imidazole (R07404, EC 6.3.4.18). Catalysed by 5-(carboxyamino)imidazole ribonucleotide synthase: FRZ54_15535.
7. 5-Carboxyamino-1-(5-phospho-D-ribosyl)imidazole <=> 1-(5-Phospho-D-ribosyl)-5-amino-4-imidazolecarboxylate (R07405, EC 5.4.99.18). Catalysed by 5-(carboxyamino)imidazole ribonucleotide mutase: purE (FRZ54_15525).
8. 1-(5-Phospho-D-ribosyl)-5-amino-4-imidazolecarboxylate <=> 1-(5'-Phosphoribosyl)-5-amino-4-(N-succinocarboxamide)-imidazole. ATP + 1-(5-Phospho-D-ribosyl)-5-amino-4-imidazolecarboxylate + L-Aspartate <=> ADP + Orthophosphate + 1-(5'-Phosphoribosyl)-5-amino-4-(N-succinocarboxamide)-imidazole (R04591, EC 6.3.2.6). Catalysed by phosphoribosylaminoimidazole-succinocarboxamide synthase: FRZ54_17415.
9. 1-(5'-Phosphoribosyl)-5-amino-4-(N-succinocarboxamide)-imidazole <=> 1-(5'-Phosphoribosyl)-5-amino-4-imidazolecarboxamide. 1-(5'-Phosphoribosyl)-5-amino-4-(N-succinocarboxamide)-imidazole <=> Fumarate + 1-(5'-Phosphoribosyl)-5-amino-4-imidazolecarboxamide (R04559, EC 4.3.2.2). Catalysed by adenylosuccinate lyase: purB (FRZ54_18615).
10. 1-(5'-Phosphoribosyl)-5-amino-4-imidazolecarboxamide => 1-(5'-Phosphoribosyl)-5-formamido-4-imidazolecarboxamide. 10-Formyltetrahydrofolate + 1-(5'-Phosphoribosyl)-5-amino-4-imidazolecarboxamide <=> Tetrahydrofolate + 1-(5'-Phosphoribosyl)-5-formamido-4-imidazolecarboxamide (R04560, EC 2.1.2.3). Catalysed by phosphoribosylaminoimidazolecarboxamide formyltransferase / IMP cyclohydrolase: purH (FRZ54_22755).
11. 1-(5'-Phosphoribosyl)-5-formamido-4-imidazolecarboxamide <=> IMP. IMP + H2O <=> 1-(5'-Phosphoribosyl)-5-formamido-4-imidazolecarboxamide (R01127, EC 3.5.4.10). Catalysed by phosphoribosylaminoimidazolecarboxamide formyltransferase / IMP cyclohydrolase: purH.

## Reaction sequence 2
1. IMP => Xanthosine 5'-phosphate. IMP + NAD+ + H2O <=> Xanthosine 5'-phosphate + NADH + H+ (R01130, EC 1.1.1.205). Catalysed by IMP dehydrogenase: guaB (FRZ54_19680).
2. Xanthosine 5'-phosphate => GMP. ATP + Xanthosine 5'-phosphate + Ammonia <=> AMP + Diphosphate + GMP (R01230, EC 6.3.5.2). Catalysed by GMP synthase (glutamine-hydrolysing): guaA (FRZ54_11280). Alternatively: ATP + Xanthosine 5'-phosphate + L-Glutamine + H2O <=> AMP + Diphosphate + GMP + L-Glutamate (R01231, EC 6.3.5.2). Catalysed by GMP synthase (glutamine-hydrolysing): guaA.
3. GMP <=> GDP. ATP + GMP <=> ADP + GDP (R00332, EC 2.7.4.8). Catalysed by guanylate kinase: FRZ54_01150.
4. GDP <=> GTP. ATP + GDP <=> ADP + GTP (R00330, EC 2.7.4.6). Catalysed by nucleoside-diphosphate kinase: FRZ54_06705.

## Reaction sequence 3
1. IMP => N6-(1,2-Dicarboxyethyl)-AMP. GTP + IMP + L-Aspartate <=> GDP + Orthophosphate + N6-(1,2-Dicarboxyethyl)-AMP (R01135, EC 6.3.4.4). Catalysed by adenylosuccinate synthase: FRZ54_03800, FRZ54_21255.
2. N6-(1,2-Dicarboxyethyl)-AMP => AMP. N6-(1,2-Dicarboxyethyl)-AMP <=> Fumarate + AMP (R01083, EC 4.3.2.2). Catalysed by adenylosuccinate lyase: purB.
3. AMP <=> ADP. ATP + AMP <=> 2 ADP (R00127, EC 2.7.4.3). Catalysed by adenylate kinase: FRZ54_10915.
4. ADP <=> ATP. ATP + NDP <=> ADP + Nucleoside triphosphate (R00331, EC 2.7.4.6). Catalysed by nucleoside-diphosphate kinase: FRZ54_06705.

## Reaction sequence 4
1. ADP => dADP. dADP + Thioredoxin disulfide + H2O <=> Thioredoxin + ADP (R02017, EC 1.17.4.1). Catalysed by ribonucleoside-diphosphate reductase alpha chain: FRZ54_01190, FRZ54_07140, FRZ54_22885; ribonucleoside-diphosphate reductase beta chain: FRZ54_22890.
2. dADP <=> dATP. ATP + dADP <=> ADP + dATP (R01137, EC 2.7.4.6). Catalysed by nucleoside-diphosphate kinase: FRZ54_06705.
3. New starting compound: GDP => dGDP. dGDP + Thioredoxin disulfide + H2O <=> GDP + Thioredoxin (R02019, EC 1.17.4.1). Catalysed by ribonucleoside-diphosphate reductase alpha chain: FRZ54_01190, FRZ54_07140, FRZ54_22885; ribonucleoside-diphosphate reductase beta chain: FRZ54_22890.
4. dGDP <=> dGTP. ATP + dGDP <=> ADP + dGTP (R01857, EC 2.7.4.6). Catalysed by nucleoside-diphosphate kinase: FRZ54_06705.
5. New starting compound: CDP => dCDP. dCDP + Thioredoxin disulfide + H2O <=> Thioredoxin + CDP (R02024, EC 1.17.4.1). Catalysed by ribonucleoside-diphosphate reductase alpha chain: FRZ54_01190, FRZ54_07140, FRZ54_22885; ribonucleoside-diphosphate reductase beta chain: FRZ54_22890.
6. dCDP => dCTP. ATP + dCDP <=> ADP + dCTP (R02326, EC 2.7.4.6). Catalysed by nucleoside-diphosphate kinase: FRZ54_06705.
7. New starting compound: UDP => dUDP. dUDP + Thioredoxin disulfide + H2O <=> Thioredoxin + UDP (R02018, EC 1.17.4.1). Catalysed by ribonucleoside-diphosphate reductase alpha chain: FRZ54_01190, FRZ54_07140, FRZ54_22885; ribonucleoside-diphosphate reductase beta chain: FRZ54_22890.
8. dUDP => dUTP. ATP + dUDP <=> ADP + dUTP (R02331, EC 2.7.4.6). Catalysed by nucleoside-diphosphate kinase: FRZ54_06705.

## Reaction sequence 5 (genes listed for only part of it)
1. GMP => Guanosine. GMP + H2O <=> Guanosine + Orthophosphate (R01227, EC 3.1.3.5). Catalysed by 5'-nucleotidase: FRZ54_17220; 5'/3'-nucleotidase: surE (FRZ54_09925).
2. Guanosine <=> Guanine. Guanosine + Orthophosphate <=> Guanine + alpha-D-Ribose 1-phosphate (R02147, EC 2.4.2.1). Catalysed by purine-nucleoside phosphorylase: FRZ54_23055.
3. Guanine => Xanthine. Guanine + H2O <=> Xanthine + Ammonia (R01676, EC 3.5.4.3). Catalysed by guanine deaminase: FRZ54_21690.
4. Xanthine => Urate. Reaction R02103 or R02107. No gene is listed for this step.

## Further reactions
* IMP => Inosine. IMP + H2O <=> Inosine + Orthophosphate (R01126, EC 3.1.3.5). Catalysed by 5'-nucleotidase: FRZ54_17220; 5'/3'-nucleotidase: surE.
* AMP => Adenosine. AMP + H2O <=> Adenosine + Orthophosphate (R00183, EC 3.1.3.5). Catalysed by 5'-nucleotidase: FRZ54_17220; 5'/3'-nucleotidase: surE.
* Inosine <=> Hypoxanthine. Inosine + Orthophosphate <=> Hypoxanthine + alpha-D-Ribose 1-phosphate (R01863, EC 2.4.2.1). Catalysed by purine-nucleoside phosphorylase: FRZ54_23055.
* D-Ribose 5-phosphate => 5-Phospho-alpha-D-ribose 1-diphosphate. ATP + D-Ribose 5-phosphate <=> AMP + 5-Phospho-alpha-D-ribose 1-diphosphate (R01049, EC 2.7.6.1). Catalysed by ribose-phosphate pyrophosphokinase: FRZ54_23405.
* 1-(5'-Phosphoribosyl)-5-amino-4-imidazolecarboxamide <=> 5-Amino-4-imidazolecarboxyamide. 1-(5'-Phosphoribosyl)-5-amino-4-imidazolecarboxamide + Diphosphate <=> 5-Amino-4-imidazolecarboxyamide + 5-Phospho-alpha-D-ribose 1-diphosphate (R04378, EC 2.4.2.7). Catalysed by adenine phosphoribosyltransferase: FRZ54_21975.
* AMP => Adenine. AMP + H2O <=> Adenine + D-Ribose 5-phosphate (R00182, EC 3.2.2.4). Catalysed by AMP nucleosidase: FRZ54_20240.
* Hypoxanthine => IMP. IMP + Diphosphate <=> Hypoxanthine + 5-Phospho-alpha-D-ribose 1-diphosphate (R01132, EC 2.4.2.8). Catalysed by hypoxanthine phosphoribosyltransferase: hpt (FRZ54_03265).
* Adenine <=> Deoxyadenosine. Deoxyadenosine + Orthophosphate <=> Adenine + 2-Deoxy-D-ribose 1-phosphate (R02557, EC 2.4.2.1). Catalysed by purine-nucleoside phosphorylase: FRZ54_23055.
* Deoxyadenosine => dAMP. ATP + Deoxyadenosine <=> ADP + dAMP (R02089, EC 2.7.1.76). Catalysed by deoxyadenosine/deoxycytidine kinase: FRZ54_20425.
* dAMP <=> dADP. ATP + dAMP <=> ADP + dADP (R01547, EC 2.7.4.3). Catalysed by adenylate kinase: FRZ54_10915.
* dAMP <=> Deoxyadenosine. dAMP + H2O <=> Deoxyadenosine + Orthophosphate (R02088, EC 3.1.3.5). Catalysed by 5'-nucleotidase: FRZ54_17220; 5'/3'-nucleotidase: surE.
* Deoxyinosine <=> Hypoxanthine. Deoxyinosine + Orthophosphate <=> Hypoxanthine + 2-Deoxy-D-ribose 1-phosphate (R02748, EC 2.4.2.1). Catalysed by purine-nucleoside phosphorylase: FRZ54_23055.
* AMP <=> Adenine. AMP + Diphosphate <=> Adenine + 5-Phospho-alpha-D-ribose 1-diphosphate (R00190, EC 2.4.2.7). Catalysed by adenine phosphoribosyltransferase: FRZ54_21975.
* Adenosine <=> Adenine. Adenosine + Orthophosphate <=> Adenine + alpha-D-Ribose 1-phosphate (R01561, EC 2.4.2.1). Catalysed by purine-nucleoside phosphorylase: FRZ54_23055.
* Xanthine => Xanthosine 5'-phosphate. Xanthosine 5'-phosphate + Diphosphate <=> Xanthine + 5-Phospho-alpha-D-ribose 1-diphosphate (R02142, EC 2.4.2.8). Catalysed by hypoxanthine phosphoribosyltransferase: hpt.
* Xanthosine 5'-phosphate => Xanthosine. Xanthosine 5'-phosphate + H2O <=> Xanthosine + Orthophosphate (R02719, EC 3.1.3.5). Catalysed by 5'-nucleotidase: FRZ54_17220; 5'/3'-nucleotidase: surE.
* Xanthosine <=> Xanthine. Xanthosine + Orthophosphate <=> Xanthine + alpha-D-Ribose 1-phosphate (R02297, EC 2.4.2.1). Catalysed by purine-nucleoside phosphorylase: FRZ54_23055.
* ATP => 3',5'-Cyclic AMP. ATP <=> 3',5'-Cyclic AMP + Diphosphate (R00089, EC 4.6.1.1). Catalysed by adenylate cyclase: FRZ54_06455, FRZ54_13800.
* 3',5'-Cyclic AMP => AMP. 3',5'-Cyclic AMP + H2O <=> AMP (R00191, EC 3.1.4.53). Catalysed by 3',5'-cyclic-AMP phosphodiesterase: FRZ54_06450, FRZ54_20860.
* Guanine => GMP. GMP + Diphosphate <=> Guanine + 5-Phospho-alpha-D-ribose 1-diphosphate (R01229, EC 2.4.2.8). Catalysed by hypoxanthine phosphoribosyltransferase: hpt.
* dGTP => dGMP. dGTP + H2O <=> dGMP + Diphosphate (R01855, EC 3.6.1.-). Catalysed by XTP/dITP diphosphohydrolase: FRZ54_06540.
* dGMP <=> Deoxyguanosine. dGMP + H2O <=> Deoxyguanosine + Orthophosphate (R01968, EC 3.1.3.5). Catalysed by 5'-nucleotidase: FRZ54_17220; 5'/3'-nucleotidase: surE.
* dGMP <=> dGDP. ATP + dGMP <=> ADP + dGDP (R02090, EC 2.7.4.8). Catalysed by guanylate kinase: FRZ54_01150.
* N6-Succino-2-amino-2'-deoxyadenylate => dZMP. N6-Succino-2-amino-2'-deoxyadenylate <=> dZMP + Fumarate (R12851, EC 4.3.2.2). Catalysed by adenylosuccinate lyase: purB.
* dZMP => dZDP. dZMP + ATP <=> dZDP + ADP (R12852, EC 2.7.4.8). Catalysed by guanylate kinase: FRZ54_01150.
* dZDP => dZTP. dZDP + ATP <=> dZTP + ADP (R12853, EC 2.7.4.6). Catalysed by nucleoside-diphosphate kinase: FRZ54_06705.
* Deoxyguanosine <=> Guanine. Deoxyguanosine + Orthophosphate <=> Guanine + 2-Deoxy-D-ribose 1-phosphate (R01969, EC 2.4.2.1). Catalysed by purine-nucleoside phosphorylase: FRZ54_23055.
* GTP => Guanosine 3'-diphosphate 5'-triphosphate. ATP + GTP <=> AMP + Guanosine 3'-diphosphate 5'-triphosphate (R00429, EC 2.7.6.5). Catalysed by GTP diphosphokinase / guanosine-3',5'-bis(diphosphate) 3'-diphosphatase: FRZ54_21245.
* Guanosine 3'-diphosphate 5'-triphosphate <=> Guanosine 3',5'-bis(diphosphate). Guanosine 3'-diphosphate 5'-triphosphate + H2O <=> Guanosine 3',5'-bis(diphosphate) + Orthophosphate (R03409, EC 3.6.1.11, 3.6.1.40). Catalysed by exopolyphosphatase / guanosine-5'-triphosphate,3'-diphosphate pyrophosphatase: FRZ54_15915, FRZ54_18650.
* Guanosine 3',5'-bis(diphosphate) <=> GDP. Guanosine 3',5'-bis(diphosphate) + H2O <=> GDP + Diphosphate (R00336, EC 3.1.7.2). Catalysed by GTP diphosphokinase / guanosine-3',5'-bis(diphosphate) 3'-diphosphatase: FRZ54_21245.
* GTP => 3',5'-Cyclic GMP. GTP <=> 3',5'-Cyclic GMP + Diphosphate (R00434, EC 4.6.1.1). Catalysed by adenylate cyclase: FRZ54_06455, FRZ54_13800.
* IDP <=> ITP. ATP + IDP <=> ADP + ITP (R00722, EC 2.7.4.6). Catalysed by nucleoside-diphosphate kinase: FRZ54_06705.
* ITP => IMP. ITP + H2O <=> IMP + Diphosphate (R00720, EC 3.6.1.66). Catalysed by XTP/dITP diphosphohydrolase: FRZ54_06540.
* ADP-ribose => D-Ribose 5-phosphate. ADP-ribose + H2O <=> AMP + D-Ribose 5-phosphate (R01054, EC 3.6.1.13, 3.6.1.-). Catalysed by ADP-ribose diphosphatase: FRZ54_09155.
* XTP => Xanthosine 5'-phosphate. XTP + H2O <=> Xanthosine 5'-phosphate + Diphosphate (R02720, EC 3.6.1.66). Catalysed by XTP/dITP diphosphohydrolase: FRZ54_06540.
* dIDP <=> dITP. ATP + dIDP <=> ADP + dITP (R03530, EC 2.7.4.6). Catalysed by nucleoside-diphosphate kinase: FRZ54_06705.
* dITP => 2'-Deoxyinosine 5'-phosphate. dITP + H2O <=> 2'-Deoxyinosine 5'-phosphate + Diphosphate (R03531, EC 3.6.1.66). Catalysed by XTP/dITP diphosphohydrolase: FRZ54_06540.
* 3'-AMP => Adenosine. 3'-AMP + H2O <=> Adenosine + Orthophosphate (R01562, EC 3.1.3.6). Catalysed by 5'/3'-nucleotidase: surE.
* Guanosine 3'-phosphate => Guanosine. Guanosine 3'-phosphate + H2O <=> Guanosine + Orthophosphate (R02148, EC 3.1.3.6). Catalysed by 5'/3'-nucleotidase: surE.
* Sulfate => Adenylyl sulfate. ATP + Sulfate <=> Diphosphate + Adenylyl sulfate (R00529, EC 2.7.7.4). Catalysed by sulfate adenylyltransferase subunit 1: FRZ54_18220; sulfate adenylyltransferase subunit 2: cysD (FRZ54_18215).
* Adenylyl sulfate => 3'-Phosphoadenylyl sulfate. ATP + Adenylyl sulfate <=> ADP + 3'-Phosphoadenylyl sulfate (R00509, EC 2.7.1.25). Catalysed by adenylylsulfate kinase: cysC (FRZ54_05965).

This pathway is Purine metabolism - Mucilaginibacter ginsenosidivorans.
KEGG pathway mgin00230
Class: Metabolism > Nucleotide metabolism

## Modules complete in this genome
* De novo purine biosynthesis, PRPP + glutamine => IMP (M00048)
* Adenine ribonucleotide biosynthesis, IMP => ADP,ATP (M00049)
* Guanine ribonucleotide biosynthesis, IMP => GDP,GTP (M00050)
* Deoxyribonucleotide biosynthesis, ADP/GDP/CDP/UDP => dATP/dGTP/dCTP/dUTP (M00053)
* PRPP biosynthesis, ribose-5P => PRPP (M00005)
